Betaine biosynthesis via choline pathway in Vibrio thalassae

Class: Amine and polyamine biosynthesis. Proteins placed by automatic annotation (unreviewed entries).

Sub-pathway: betaine from betaine aldehyde
Step 1 of 1: betaine-aldehyde dehydrogenase (EC 1.2.1.8); choline dehydrogenase (EC 1.1.99.1). Genes: betA (VTH8203_03272, A0A240ELX9)
  betaine aldehyde + NAD(+) + H2O = glycine betaine + NADH + 2 H(+) [RHEA:15305]
  choline + A = betaine aldehyde + AH2 [RHEA:17433]
Step 1 of 1: betaine-aldehyde dehydrogenase (EC 1.2.1.8). Genes: betB (VTH8203_03273, A0A240ENP4)
  betaine aldehyde + NAD(+) + H2O = glycine betaine + NADH + 2 H(+) [RHEA:15305]
  betaine aldehyde + NADP(+) + H2O = glycine betaine + NADPH + 2 H(+) [RHEA:30067]

Not placed at a step:
Other members. Genes: betI_3 (VTH8203_03274, A0A240ELY1)
